Selenocompound metabolism - Rhizobium grahamii
KEGG pathway rgr00450
Organism: Rhizobium grahamii (Prokaryotes > Bacteria > Alphaproteobacteria > Rhizobium)
The steps and any description are KEGG's general ones. This genome's genes are matched to them by orthology.
Class: Metabolism > Metabolism of other amino acids

Reactions
- L-Selenocysteine => L-Alanine + Hydrogen selenide. L-Selenocysteine + Reduced acceptor <=> Hydrogen selenide + L-Alanine + Acceptor (R03599, EC 4.4.1.16). Catalysed by cysteine desulfurase / selenocysteine lyase: FZ934_07035.
- Selenate => Adenylyl selenate. ATP + Selenate <=> Diphosphate + Adenylyl selenate (R04929, EC 2.7.7.4). Catalysed by sulfate adenylyltransferase subunit 1: cysN (FZ934_02315); sulfate adenylyltransferase subunit 2: cysD (FZ934_02320).
- L-Selenocystathionine => Selenohomocysteine. L-Selenocystathionine + H2O <=> Selenohomocysteine + Ammonia + Pyruvate (R04941, EC 4.4.1.13). Catalysed by cysteine-S-conjugate beta-lyase: FZ934_05895; cysteine-S-conjugate beta-lyase: FZ934_26305.
- Selenohomocysteine => L-Selenomethionine. Selenohomocysteine + 5-Methyltetrahydropteroyltri-L-glutamate <=> L-Selenomethionine + Tetrahydropteroyltri-L-glutamate (R09365, EC 2.1.1.13). Catalysed by 5-methyltetrahydrofolate--homocysteine methyltransferase: metH (FZ934_09460).
- L-Selenomethionine => Methaneselenol. L-Selenomethionine + H2O <=> Methaneselenol + Ammonia + 2-Oxobutanoate (R04770, EC 4.4.1.11). Catalysed by methionine-gamma-lyase: FZ934_00155.
- L-Selenomethionine => Selenomethionyl-tRNA(Met). ATP + L-Selenomethionine + tRNA(Met) <=> AMP + Diphosphate + Selenomethionyl-tRNA(Met) (R04773, EC 6.1.1.10). Catalysed by methionyl-tRNA synthetase: FZ934_06670.
- Selenite => Hydrogen selenide. Hydrogen selenide + 3 NADP+ + 3 H2O <=> Selenite + 3 NADPH + 5 H+ (R03596, EC 1.8.1.9). Catalysed by thioredoxin reductase (NADPH): trxB (FZ934_10120), FZ934_22710.
- Methylselenic acid => Methaneselenol. 2 NADPH + 2 H+ + Methylselenic acid <=> 2 NADP+ + 2 H2O + Methaneselenol (R09372, EC 1.8.1.9). Catalysed by thioredoxin reductase (NADPH): trxB, FZ934_22710.
